Nucleotide Metabolism in Sanguibacter keddieii DSM 10542
Subsystem of EMBL GEMs Sanguibacter keddieii DSM 10542, a genome-scale metabolic model of Sanguibacter keddieii DSM 10542. It holds 3 reactions and 3 genes.
The model file names no subsystems; reactions are grouped by the subsystem or pathway that their identifiers have in BiGG, VMH, KEGG or MetaCyc, so a group may be only a fragment of its pathway.

1. Adenylate kinase (Inorganic triphosphate), EC 2.7.4.3
   AMP + Inorganic triphosphate <=> ADP + Diphosphate  (cytosol)
   Genes: WP_012867923.1

2. CTP synthase  NH3, EC 6.3.4.2
   ATP + Ammonium + UTP => ADP + CTP + 2 H+ + Phosphate  (cytosol)
   Genes: WP_042437988.1

3. 5-Methylcytosine aminohydrolase, EC 3.5.4.1
   H+ + H2O + 5-Methylcytosine <=> Ammonium + Thymine  (cytosol)
   Genes: WP_012865484.1

Genes: WP_012867923.1, WP_042437988.1, WP_012865484.1